2-oxosuberate biosynthesis in Methanosarcina flavescens

Class: Organic acid metabolism. Proteins placed by automatic annotation (unreviewed entries).

Member: methanogen homoaconitase (EC 4.2.1.114). Genes: hacB (AOB57_003550, A0A660HQK4)
  (2R)-homocitrate = (2R,3S)-homoisocitrate [RHEA:32303]
